leucine degradation III

Organism: Solanum lycopersicum
Source: LycoCyc Gramene table (computationally predicted pathway/genome database)

Identifier: PWY-5076
Synonyms: Ehrlich pathway
Pathway class: L-leucine Degradation
Evidence in the reference record: computational

Summary (from the reference record of this pathway):
While Saccharomyces cerevisiae can utilize only a limited range of carbon sources [PMID 1478472] it can obtain its nitrogen from many different sources, including most amino acids [Large68]. The most common mechanism for retrieving the nitrogen from amino acids is transamination, using 2-oxoglutarate or other 2-oxo acids as amino acceptors. This process leaves the carbon skeleton of the amino acid intact, in the form of a 2-oxo acid. In a few cases the resulting 2-oxo acid can be directly fed into central metabolism (such as the case of L-alanine and its derived 2-keto acid, pyruvate). In most cases, though, the 2-oxo acids resulting from transamination are not intermediates of central metabolism, and are excreted from the cells after some transformation.

An important and common pathway for catabolism of amino acids by yeast is the Ehrlich pathway [Ehrlich07]. In this pathway, following transamination of an amino acid into the corresponding 2-oxo acid, the 2-oxo acid is decarboxylated to an aldehyde. Depending on the redox status of the cells [PMID 12902239], the aldehydes can then be either reduced (by alcohol dehydrogenases) to alcohols, which are called collectively "fusel alcohols", or oxidized by aldehyde dehydrogenases to organic acids (fusel acids) [PMID 15933030].

L-leucine is one of the three protein-building branched chain amino acids (BCAAs), along with L-valine and L-isoleucine.

The metabolism of BCAA in yeast is different than in other eukaryotes. While most other eukaryotes (as well as many prokaryotes) catabolize L-leucine through a succession of acyl-coA derivatives to metabolites that can enter the TCA cycle (see leucine degradation I), providing the organism with carbon as well as nitrogen, yeast are not able to use L-leucine as a carbon source, and process it through the Ehtlich pathway to 3-methylbutanol [PMID 9341119].

Initial work performed by Ehrlich and others suggested that the catabolism of L-leucine in Saccharomyces cerevisiae first involves transamination using 2-oxoglutarate (similar to the first step of the pathway found in other eukaryotes), but continues with decarboxylation of the keto acid to produce an aldehyde that is then reduced to 3-methylbutanol [Ehrlich07]. Later work by Dickinson et al suggests that the product of L-leucine transamination, 4-methyl-2-oxopentanoate, is decarboxylated by a pyruvate decarboxylase-like enzyme encoded by the THI3 gene [PMID 9341119, 12499363]. Mutants lacking this enzyme were not able to grow in ethanol minimal medium with leucine as a sole nitrogen source [PMID 9341119]. The mutants were able to grow in glucose minimal medium with leucine as the sole nitrogen source, but produced very little 3-methylbutanol (since some 3-methylbutanol was still formed, the authors speculate that there is at least one other decarboxylase that is involved in the decarboxylation of 4-methyl-2-oxopentanoate and the formation of 3-methylbutanol [PMID 9341119].

Reaction steps:
1. L-leucine + 2-oxoglutarate <=> L-glutamate + 4-methyl-2-oxopentanoate (EC 2.6.1.6, 2.6.1.42; BRANCHED-CHAINAMINOTRANSFERLEU-RXN)
   enzyme: branched-chain-amino-acid transaminase, encoded by SGN-U569953, SGN-U569952
   enzyme: branched-chain amino acid aminotransferase||branched-chain amino acid aminotransferase||branched-chain amino acid aminotransferase, encoded by SGN-U569831, SGN-U569829, SGN-U569828, SGN-U569830
2. H+ + 4-methyl-2-oxopentanoate => 3-methylbutanal + CO2 (EC 4.1.1.72; RXN-7692)
   enzyme: pyruvate decarboxylase, encoded by SGN-U569271, SGN-U575468, SGN-U569270, SGN-U594422, SGN-U571065, SGN-U569272, SGN-U575469
3. H+ + 3-methylbutanal + NADH <=> 3-methylbutanol + NAD+ (EC 1.1.1.1; RXN-7693)
   enzyme: alcohol dehydrogenase, encoded by SGN-U598052, SGN-U579191, SGN-U598467, SGN-U577316, SGN-U565494, SGN-U577949, SGN-U579420, SGN-U579632
   enzyme: Alcohol dehydrogenase-like 1, encoded by SGN-U565492, SGN-U587093
   enzyme: Alcohol dehydrogenase-like 7, encoded by SGN-U566237, SGN-U583326
   enzyme: Alcohol dehydrogenase-like 6, encoded by SGN-U583704
   enzyme: Alcohol dehydrogenase 1B, encoded by SGN-U573862
   enzyme: Alcohol dehydrogenase-like 3, encoded by SGN-U581713
   enzyme: Alcohol dehydrogenase-like 4, encoded by SGN-U581714

Genes (29): SGN-U569953, SGN-U569831, SGN-U569829, SGN-U569952, SGN-U569828, SGN-U569830, SGN-U569271, SGN-U575468, SGN-U569270, SGN-U594422, SGN-U571065, SGN-U569272, SGN-U575469, SGN-U598052, SGN-U579191, SGN-U565492, SGN-U598467, SGN-U566237, SGN-U583704, SGN-U573862, SGN-U581713, SGN-U581714, SGN-U577316, SGN-U565494, SGN-U577949, SGN-U579420, SGN-U587093, SGN-U579632, SGN-U583326
